Regulon: AA61G00209 targets
Species: Aethionema arabicum
Database: PlantRegMap
Method: promoter motif matches that lie in conserved elements or pass the FunTFBS conservation filter

Targets with a functional binding site (FunTFBS) (243):
AA4G00275, AA53G00900, AA33G00053, AA26G00604, AA44G00377, AA46G00067, AA181G00001, AA29G00245, AA29G00086, AA8G00289, AA105G00003, AA26G00560, AA38G00039, AA10G00328, AA15G00241, AA26G00725, AA9G00091, AA31G00581, AA29G00242, AA40G00586, AA67G00007, AA44G00327, AA25G00086, AA21G00295, AA10G00016,
AA60G00203, AA79G00028, AA60G00082, AA33G00058, AA25G00160, AA8G00266, AA44G00411, AA59G00020, AA32G01230, AA10G00291, AA15G00242, AA39G00379, AA44G00288, AA108G00011, AA39G00554, AA19G00275, AA54G00355, AA25G00161, AA468G00004, AA33G00226, AA15G00004, AA57G00026, AA53G00871, AA61G00490, AA31G00231,
AA179G00003, AA31G00608, AA96G00010, AA31G00163, AA32G00256, AA53G00622, AA65G00253, AA31G00551, AA30G00004, AA93G00114, AA21G00297, AA54G00106, AA61G00034, AA46G00051, AA10G00473, AA114G00026, AA53G00613, AA54G00342, AA43G00005, AA26G00172, AA39G00588, AA21G00400, AA15G00240, AA123G00070, AA31G00789,
AA814G00001, AA60G00193, AA40G00486, AA693G00002, AA1035G00001, AA53G00827, AA35G00055, AA30G00077, AA93G00030, AA93G00168, AA61G00403, AA64G00001, AA4G00284, AA53G00739, AA4G00265, AA21G00111, AA21G00290, AA40G00216, AA32G00833, AA14G00073, AA32G00561, AA32G01077, AA61G00468, AA32G01017, AA53G00605,
AA60G00248, AA53G00347, AA8G00038, AA5G00197, AA37G00105, AA21G00112, AA15G00244, AA38G00096, AA946G00002, AA312G00001, AA60G00254, AA15G00247, AA68G00048, AA347G00004, AA19G00116, AA61G00610, AA44G00337, AA30G00129, AA4G00197, AA31G00429, AA60G00185, AA40G00292, AA39G00325, AA61G00609, AA46G00047,
AA32G00358, AA87G00312, AA87G00341, AA24G00028, AA39G00556, AA53G00630, AA60G00196, AA40G00044, AA40G00190, AA25G00146, AA198G00018, AA11G00050, AA39G00279, AA33G00038, AA4G00280, AA30G00128, AA53G00556, AA326G00002, AA44G00328, AA15G00243, AA54G00195, AA19G00371, AA30G00028, AA44G00307, AA7G00144,
AA57G00025, AA39G00624, AA31G00846, AA21G00032, AA38G00095, AA15G00245, AA57G00248, AA31G00071, AA15G00131, AA55G00006, AA92G00007, AA198G00004, AA5G00183, AA198G00003, AA113G00013, AA11G00051, AA19G00483, AA6G00160, AA26G00744, AA44G00137, AA31G00622, AA11G00031, AA19G00033, AA79G00026, AA53G00594,
AA200G00002, AA33G00076, AA31G00615, AA32G00929, AA65G00192, AA65G00142, AA93G00096, AA39G00367, AA26G00337, AA491G00001, AA89G00007, AA170G00003, AA3G00202, AA53G00407, AA168G00019, AA39G00368, AA61G00498, AA89G00005, AA56G00034, AA10G00305, AA15G00246, AA15G00142, AA47G00031, AA32G01182, AA20G00127,
AA9G00010, AA25G00147, AA61G00089, AA32G01181, AA46G00122, AA31G00239, AA60G00006, AA273G00001, AA21G00225, AA30G00076, AA31G00165, AA65G00295, AA7G00150, AA57G00219, AA93G00150, AA96G00077, AA32G00099, AA52G00011, AA53G00405, AA15G00239, AA57G00111, AA14G00010, AA32G00257, AA31G00666, AA98G00007,
AA10G00339, AA5G00243, AA93G00149, AA29G00313, AA32G01056, AA102G00333, AA3G00085, AA49G00051, AA22G00076, AA26G00059, AA12G00204, AA53G00406, AA70G00030, AA53G00362, AA93G00267, AA10G00047, AA15G00147, AA8G00150

Targets with a motif in a conserved element (1193):
AA31G00368 AA40G00200 AA32G00065 AA4G00309 AA7G00086 AA53G00686 AA53G00657 AA41G00005 AA32G01185 AA18G00195 AA39G00787 AA53G00363 AA77G00037 AA61G00136 AA8G00258 AA81G00016 AA4G00043 AA54G00312 AA13G00023 AA20G00108 AA32G00071 AA10G00321 AA57G00102 AA53G00068 AA31G00112
AA18G00214 AA31G00001 AA8G00257 AA18G00010 AA7G00138 AA26G00378 AA31G00104 AA18G00075 AA93G00253 AA9G00162 AA54G00229 AA29G00204 AA1G00110 AA53G00719 AA87G00229 AA6G00057 AA44G00668 AA40G00438 AA26G00174 AA5G00196 AA60G00209 AA19G00422 AA31G00640 AA53G01209 AA32G00022
AA102G00088 AA8G00365 AA63G00029 AA64G00019 AA31G00041 AA26G00571 AA29G00026 AA53G01335 AA5G00058 AA4G00078 AA40G00456 AA60G00177 AA26G00788 AA53G01131 AA102G00106 AA93G00072 AA53G01390 AA10G00440 AA53G00855 AA53G00450 AA2G00150 AA150G00002 AA89G00032 AA46G00056 AA26G00094
AA57G00067 AA26G00165 AA40G00422 AA8G00194 AA65G00100 AA40G00400 AA26G00028 AA57G00131 AA8G00327 AA26G00068 AA32G01175 AA25G00024 AA32G00310 AA29G00280 AA93G00278 AA32G00609 AA147G00001 AA87G00393 AA32G00820 AA31G00354 AA17G00074 AA44G00174 AA53G01038 AA32G00547 AA96G00090
AA182G00001 AA61G00558 AA12G00162 AA21G00444 AA61G00599 AA61G00352 AA35G00068 AA31G00456 AA49G00010 AA31G00463 AA30G00240 AA8G00218 AA13G00019 AA44G00380 AA53G00519 AA15G00278 AA26G00233 AA19G00184 AA4G00161 AA53G00821 AA61G00550 AA44G00365 AA74G00007 AA53G00718 AA40G00659
AA57G00101 AA19G00236 AA93G00216 AA19G00467 AA19G00212 AA53G00783 AA53G00059 AA57G00244 AA73G00017 AA44G00326 AA57G00284 AA32G00405 AA4G00163 AA37G00029 AA679G00001 AA57G00195 AA56G00031 AA60G00060 AA26G00234 AA32G00100 AA15G00197 AA53G00235 AA10G00367 AA12G00054 AA31G00353
AA29G00092 AA19G00367 AA13G00091 AA8G00067 AA19G00164 AA32G00817 AA26G00430 AA26G00089 AA2G00035 AA10G00406 AA54G00194 AA3G00137 AA53G01178 AA21G00057 AA93G00027 AA18G00064 AA79G00049 AA40G00036 AA38G00075 AA29G00161 AA32G00458 AA32G01188 AA40G00270 AA30G00295 AA36G00063
AA67G00035 AA57G00251 AA54G00182 AA53G01304 AA30G00330 AA10G00462 AA32G00815 AA25G00089 AA9G00196 AA20G00013 AA15G00196 AA33G00131 AA123G00049 AA41G00003 AA53G01093 AA30G00123 AA131G00045 AA9G00195 AA60G00287 AA40G00162 AA31G00072 AA87G00051 AA65G00313 AA39G00251 AA7G00122
AA46G00157 AA65G00183 AA61G00227 AA60G00022 AA105G00023 AA33G00128 AA65G00025 AA193G00006 AA39G00795 AA33G00351 AA44G00364 AA26G00576 AA26G00771 AA31G00281 AA60G00175 AA40G00129 AA8G00069 AA53G00005 AA224G00002 AA19G00328 AA15G00256 AA53G00361 AA23G00063 AA53G00819 AA31G00095
AA53G00904 AA53G01406 AA39G00102 AA12G00056 AA29G00100 AA29G00084 AA35G00071 AA16G00004 AA40G00433 AA32G00723 AA12G00063 AA123G00016 AA32G00029 AA39G00350 AA31G00216 AA10G00297 AA60G00029 AA32G00823 AA35G00070 AA60G00098 AA42G00004 AA53G00857 AA90G00042 AA44G00451 AA39G00159
AA69G00018 AA123G00026 AA32G01180 AA93G00235 AA124G00013 AA20G00072 AA65G00371 AA78G00037 AA53G01255 AA2G00187 AA31G00539 AA53G00412 AA23G00016 AA21G00465 AA40G00620 AA76G00004 AA7G00089 AA5G00078 AA10G00167 AA53G00023 AA6G00255 AA5G00192 AA34G00044 AA53G00348 AA39G00347
AA32G00814 AA93G00174 AA19G00472 AA21G00123 AA32G00069 AA31G00346 AA18G00056 AA61G00066 AA31G00477 AA44G00025 AA29G00319 AA33G00301 AA7G00039 AA102G00004 AA131G00050 AA32G00524 AA40G00029 AA210G00008 AA53G01336 AA5G00239 AA309G00004 AA53G00290 AA21G00475 AA12G00057 AA31G00164
AA53G00775 AA53G01029 AA60G00156 AA46G00020 AA40G00262 AA40G00406 AA60G00178 AA61G00248 AA31G00002 AA20G00114 AA61G00668 AA32G01015 AA13G00038 AA18G00122 AA44G00180 AA32G01123 AA87G00225 AA39G00503 AA57G00052 AA60G00065 AA61G00155 AA57G00243 AA60G00055 AA35G00015 AA123G00173
AA12G00001 AA31G00407 AA4G00077 AA40G00055 AA10G00145 AA32G00471 AA102G00046 AA53G00360 AA93G00065 AA53G00218 AA30G00146 AA44G00175 AA26G00664 AA102G00062 AA102G00223 AA4G00322 AA52G00054 AA31G00554 AA29G00210 AA53G00714 AA46G00130 AA10G00484 AA53G01030 AA96G00093 AA90G00033
AA4G00192 AA25G00138 AA21G00064 AA6G00320 AA31G00436 AA31G00048 AA61G00346 AA61G00592 AA57G00250 AA255G00008 AA32G00305 AA19G00347 AA35G00048 AA39G00701 AA30G00130 AA37G00053 AA55G00047 AA65G00282 AA43G00001 AA65G00095 AA4G00136 AA87G00006 AA25G00162 AA102G00139 AA52G00010
AA4G00155 AA2G00087 AA58G00019 AA2G00135 AA65G00191 AA26G00092 AA65G00156 AA97G00027 AA2G00181 AA33G00137 AA65G00019 AA31G00862 AA32G00485 AA18G00229 AA11G00098 AA10G00483 AA26G00491 AA40G00271 AA15G00182 AA31G00576 AA83G00008 AA21G00028 AA31G00611 AA321G00003 AA12G00076
AA127G00006 AA31G00389 AA44G00701 AA23G00082 AA39G00283 AA18G00086 AA41G00023 AA21G00239 AA43G00003 AA26G00249 AA54G00339 AA183G00005 AA61G00588 AA32G00335 AA57G00308 AA62G00022 AA18G00196 AA27G00183 AA42G00030 AA89G00004 AA102G00056 AA16G00095 AA39G00420 AA32G00070 AA60G00174
AA53G00874 AA33G00259 AA31G00282 AA93G00175 AA32G00818 AA38G00036 AA26G00523 AA26G00227 AA29G00007 AA4G00098 AA4G00247 AA36G00015 AA17G00021 AA57G00472 AA33G00127 AA87G00100 AA8G00241 AA27G00013 AA33G00287 AA26G00805 AA39G00189 AA74G00006 AA8G00259 AA30G00192 AA2G00219
AA60G00043 AA32G00760 AA123G00066 AA102G00003 AA26G00122 AA11G00091 AA4G00269 AA44G00162 AA26G00789 AA32G00062 AA40G00359 AA65G00153 AA60G00202 AA39G00235 AA15G00139 AA25G00055 AA61G00164 AA60G00291 AA216G00006 AA6G00063 AA32G00316 AA13G00073 AA1G00109 AA53G00329 AA96G00021
AA40G00475 AA26G00052 AA54G00170 AA14G00012 AA53G00316 AA65G00028 AA31G00390 AA145G00005 AA119G00002 AA370G00002 AA30G00269 AA28G00001 AA61G00153 AA31G00796 AA31G00302 AA40G00105 AA65G00338 AA40G00212 AA39G00199 AA17G00026 AA21G00029 AA13G00045 AA46G00107 AA56G00054 AA39G00728
AA295G00001 AA53G01061 AA20G00046 AA12G00012 AA21G00454 AA35G00063 AA108G00002 AA31G00233 AA93G00205 AA56G00004 AA19G00274 AA40G00597 AA53G00349 AA15G00173 AA4G00156 AA4G00290 AA13G00055 AA20G00113 AA4G00158 AA93G00057 AA7G00090 AA43G00002 AA97G00036 AA16G00092 AA93G00028
AA641G00001 AA31G00755 AA8G00011 AA10G00315 AA10G00353 AA39G00435 AA26G00159 AA33G00324 AA31G00510 AA61G00154 AA39G00174 AA37G00036 AA31G00823 AA100G00006 AA19G00159 AA57G00029 AA12G00075 AA11G00148 AA87G00226 AA99G00016 AA35G00005 AA4G00316 AA53G01323 AA109G00007 AA26G00596
AA26G00508 AA3G00234 AA27G00180 AA26G00595 AA131G00008 AA29G00075 AA33G00285 AA31G00101 AA33G00092 AA250G00005 AA39G00198 AA3G00027 AA54G00419 AA10G00018 AA31G00338 AA25G00143 AA35G00013 AA19G00489 AA53G01403 AA26G00605 AA57G00450 AA63G00046 AA16G00068 AA17G00126 AA19G00317
AA39G00713 AA29G00099 AA27G00059 AA57G00351 AA123G00061 AA96G00152 AA57G00047 AA26G00236 AA96G00068 AA271G00008 AA26G00104 AA31G00183 AA21G00246 AA15G00268 AA39G00110 AA33G00343 AA1G00158 AA60G00148 AA44G00608 AA21G00569 AA31G00341 AA32G00537 AA17G00097 AA19G00272 AA48G00019
AA44G00691 AA25G00052 AA31G00507 AA39G00326 AA4G00263 AA31G00421 AA119G00022 AA54G00165 AA10G00039 AA53G00570 AA32G00611 AA21G00194 AA27G00207 AA102G00121 AA39G00614 AA38G00029 AA30G00309 AA32G00520 AA1G00114 AA974G00001 AA54G00412 AA26G00492 AA10G00290 AA21G00478 AA26G00780
AA32G00530 AA5G00219 AA61G00429 AA33G00034 AA14G00104 AA69G00027 AA32G00762 AA21G00163 AA23G00034 AA53G01364 AA79G00010 AA102G00125 AA27G00028 AA40G00414 AA13G00039 AA75G00048 AA10G00211 AA31G00106 AA46G00046 AA39G00147 AA26G00370 AA57G00129 AA39G00162 AA21G00471 AA57G00434
AA74G00032 AA32G00819 AA65G00165 AA57G00272 AA30G00187 AA9G00163 AA73G00002 AA40G00116 AA385G00002 AA65G00325 AA33G00142 AA20G00134 AA44G00350 AA70G00004 AA53G00223 AA31G00287 AA1124G00001 AA5G00092 AA44G00661 AA39G00627 AA198G00024 AA19G00216 AA6G00129 AA21G00562 AA4G00338
AA474G00001 AA57G00432 AA61G00351 AA32G01003 AA40G00375 AA123G00077 AA2G00229 AA454G00002 AA34G00049 AA53G01106 AA3G00285 AA54G00353 AA29G00229 AA52G00007 AA79G00017 AA32G00975 AA57G00298 AA57G00130 AA54G00164 AA93G00120 AA54G00224 AA16G00084 AA19G00114 AA3G00284 AA15G00309
AA53G01075 AA31G00131 AA53G00429 AA29G00006 AA7G00061 AA7G00102 AA5G00114 AA20G00116 AA40G00289 AA10G00470 AA19G00079 AA21G00222 AA314G00003 AA40G00652 AA63G00049 AA31G00372 AA35G00057 AA24G00040 AA10G00231 AA44G00444 AA29G00216 AA44G00578 AA46G00166 AA636G00001 AA32G00072
AA26G00057 AA13G00046 AA35G00045 AA102G00051 AA4G00160 AA29G00106 AA26G00509 AA2G00074 AA32G00063 AA29G00119 AA32G00860 AA39G00695 AA8G00115 AA6G00329 AA39G00341 AA14G00103 AA23G00103 AA53G00315 AA53G01373 AA33G00130 AA3G00232 AA34G00038 AA44G00275 AA26G00675 AA70G00027
AA19G00121 AA25G00035 AA10G00289 AA61G00045 AA65G00051 AA53G00782 AA60G00050 AA18G00199 AA91G00011 AA60G00079 AA26G00380 AA32G00064 AA53G00065 AA53G01108 AA4G00307 AA21G00154 AA3G00060 AA74G00027 AA40G00468 AA39G00295 AA31G00392 AA54G00166 AA15G00141 AA32G00570 AA20G00110
AA20G00107 AA53G00043 AA96G00032 AA32G00288 AA65G00308 AA4G00319 AA87G00187 AA31G00097 AA31G00765 AA10G00232 AA607G00001 AA18G00184 AA53G01327 AA52G00057 AA53G00525 AA27G00005 AA53G00873 AA14G00018 AA61G00286 AA40G00126 AA32G00822 AA19G00213 AA26G00527 AA53G00061 AA10G00337
AA40G00197 AA4G00118 AA30G00299 AA61G00385 AA33G00104 AA19G00313 AA102G00023 AA53G00069 AA118G00043 AA53G00060 AA46G00134 AA31G00860 AA31G00462 AA53G00224 AA31G00877 AA3G00017 AA33G00136 AA39G00680 AA5G00039 AA5G00051 AA102G00185 AA30G00310 AA10G00246 AA123G00100 AA33G00224
AA54G00274 AA21G00280 AA17G00064 AA65G00300 AA26G00618 AA39G00264 AA14G00037 AA96G00120 AA1G00039 AA32G00942 AA23G00093 AA133G00005 AA31G00474 AA26G00229 AA102G00165 AA26G00656 AA53G00765 AA31G00756 AA26G00394 AA32G00785 AA221G00008 AA29G00042 AA9G00064 AA30G00338 AA12G00170
AA32G00187 AA33G00033 AA39G00669 AA44G00234 AA60G00239 AA32G00373 AA102G00138 AA3G00258 AA102G00028 AA10G00372 AA19G00165 AA43G00080 AA53G00216 AA54G00422 AA19G00360 AA123G00055 AA46G00189 AA96G00065 AA26G00584 AA44G00390 AA40G00517 AA26G00785 AA5G00156 AA32G00428 AA53G00451
AA54G00417 AA40G00251 AA65G00234 AA30G00096 AA26G00318 AA31G00098 AA155G00005 AA37G00098 AA25G00043 AA21G00560 AA96G00075 AA44G00266 AA170G00002 AA53G00884 AA46G00117 AA123G00098 AA56G00050 AA54G00303 AA10G00147 AA87G00258 AA32G00936 AA118G00054 AA18G00004 AA44G00182 AA21G00164
AA10G00136 AA30G00057 AA60G00119 AA53G00735 AA32G00067 AA39G00628 AA46G00195 AA53G00449 AA26G00535 AA54G00045 AA39G00184 AA44G00188 AA21G00482 AA53G00063 AA89G00034 AA93G00252 AA20G00109 AA19G00235 AA837G00001 AA10G00253 AA9G00197 AA96G00059 AA39G00668 AA46G00058 AA21G00245
AA21G00483 AA32G00816 AA26G00213 AA53G00066 AA74G00002 AA30G00291 AA65G00284 AA40G00299 AA61G00565 AA61G00442 AA29G00170 AA318G00007 AA50G00030 AA58G00021 AA94G00008 AA35G00060 AA4G00129 AA283G00004 AA154G00012 AA53G00915 AA32G00763 AA93G00055 AA53G01299 AA10G00119 AA14G00007
AA118G00055 AA44G00435 AA44G00625 AA1036G00004 AA31G00437 AA44G00058 AA34G00047 AA123G00053 AA53G00624 AA32G00959 AA64G00020 AA428G00003 AA30G00278 AA53G00933 AA39G00644 AA7G00079 AA39G00329 AA29G00281 AA31G00506 AA347G00001 AA44G00142 AA32G00349 AA26G00609 AA21G00464 AA7G00014
AA5G00093 AA3G00076 AA53G00734 AA31G00740 AA1G00116 AA53G00572 AA61G00459 AA40G00476 AA53G00625 AA4G00024 AA31G00379 AA21G00317 AA30G00072 AA39G00454 AA53G00618 AA44G00727 AA54G00175 AA53G01330 AA71G00015 AA87G00294 AA5G00191 AA29G00156 AA60G00238 AA124G00017 AA32G00341
AA63G00044 AA57G00038 AA31G00215 AA31G00089 AA53G00704 AA53G00615 AA4G00252 AA102G00071 AA60G00155 AA53G00695 AA44G00679 AA97G00025 AA53G00623 AA57G00048 AA40G00671 AA32G00821 AA53G00067 AA2G00174 AA53G00828 AA37G00044 AA2G00188 AA53G00064 AA184G00004 AA45G00033 AA31G00816
AA30G00016 AA31G00473 AA10G00380 AA37G00198 AA8G00219 AA54G00340 AA8G00008 AA11G00077 AA96G00154 AA53G01076 AA38G00037 AA81G00060 AA8G00054 AA148G00007 AA20G00115 AA26G00065 AA31G00801 AA40G00366 AA4G00248 AA26G00593 AA6G00052 AA53G00458 AA31G00730 AA29G00236 AA81G00031
AA40G00624 AA53G00924 AA3G00184 AA3G00107 AA29G00093 AA26G00240 AA40G00482 AA53G01062 AA347G00008 AA10G00368 AA44G00622 AA18G00155 AA102G00274 AA61G00389 AA5G00060 AA5G00238 AA32G00008 AA326G00006 AA32G00068 AA44G00349 AA53G00503 AA32G00552 AA65G00159 AA87G00091 AA102G00257
AA26G00128 AA198G00033 AA96G00085 AA30G00118 AA39G00481 AA32G00279 AA4G00259 AA21G00146 AA1399G00001 AA12G00173 AA32G01004 AA4G00245 AA26G00007 AA32G00645 AA53G01395 AA26G00615 AA18G00162 AA25G00159 AA8G00088 AA188G00002 AA46G00207 AA60G00051 AA19G00325 AA2G00218 AA2G00173
AA15G00135 AA53G00941 AA35G00049 AA53G00560 AA46G00040 AA21G00347 AA32G00761 AA31G00034 AA39G00416 AA32G00129 AA734G00001 AA1G00142 AA29G00064 AA27G00051 AA3G00317 AA53G00694 AA30G00319 AA30G00365 AA33G00278 AA44G00643 AA40G00432 AA31G00645 AA15G00082 AA8G00317 AA32G00101
AA32G00248 AA44G00203 AA19G00468 AA32G01128 AA53G01381 AA13G00124 AA61G00471 AA102G00119 AA29G00333 AA118G00074 AA29G00108 AA53G01361 AA44G00477 AA21G00100 AA32G00603 AA23G00092 AA101G00004 AA63G00003 AA10G00208 AA105G00022 AA7G00115 AA10G00025 AA6G00270 AA14G00067 AA586G00001
AA44G00666 AA35G00076 AA55G00035 AA54G00163 AA6G00004 AA53G00208 AA625G00002 AA9G00063 AA26G00821 AA44G00021 AA32G00551 AA32G00236 AA21G00165 AA13G00036 AA11G00021 AA61G00067 AA31G00289 AA53G00705 AA255G00002 AA21G00205 AA30G00179 AA93G00097 AA430G00001 AA53G00062 AA26G00566
AA32G00066 AA21G00476 AA30G00175 AA26G00472 AA44G00263 AA29G00025 AA32G00605 AA40G00218 AA5G00124 AA18G00187 AA8G00315 AA53G00473 AA32G00295 AA10G00105 AA2G00215 AA26G00199 AA39G00657 AA39G00658
